A KEGG organism pathway
Organism: Clostridium cellulovorans (Prokaryotes > Bacteria > Clostridia > Clostridium)
Genes are placed on KEGG's reference pathway by orthology. The organism may not use every step.

Reactions
L-Methionine => S-Adenosyl-L-methionine. Orthophosphate + Diphosphate + S-Adenosyl-L-methionine <=> ATP + L-Methionine + H2O (R00177, EC 2.5.1.6). Catalysed by S-adenosylmethionine synthetase: Clocel_3504, Clocel_3988, Clocel_3040.
cis-beta-D-Glucosyl-2-hydroxycinnamate => cis-2-Hydroxycinnamate. cis-beta-D-Glucosyl-2-hydroxycinnamate + H2O <=> cis-2-Hydroxycinnamate + D-Glucose (R04998, EC 3.2.1.21). Catalysed by beta-glucosidase: Clocel_0031, Clocel_0035, Clocel_3009, Clocel_1045; beta-glucosidase: Clocel_1341.

Name of this pathway: Biosynthesis of various plant secondary metabolites - Clostridium cellulovorans
KEGG pathway ccb00999
Class: Metabolism > Biosynthesis of other secondary metabolites
